Carbohydrate-active enzymes of one genome, by CAZy family (locus or protein name [GenBank protein]).
GlycosylTransferases (GT) in 2 proteins

GT4 (2): ORF336 [CAI44178.1]; ORF368 [CAI44185.1]

Name of this entry: Acidianus rod-shaped virus 1.